Ubiquinone and other terpenoid-quinone biosynthesis - Vicia villosa (hairy vetch)
KEGG pathway vvo00130
Organism: Vicia villosa (hairy vetch) (Eukaryotes > Plants > Eudicots > Pea family)
The steps and any description are KEGG's general ones. This genome's genes are matched to them by orthology.
Class: Metabolism > Metabolism of cofactors and vitamins

Ubiquinone (UQ), also called coenzyme Q, and plastoquinone (PQ) are electron carriers in oxidative phosphorylation and photosynthesis, respectively. The quinoid nucleus of ubiquinone is derived from the shikimate pathway; 4-hydroxybenzoate is directly formed from chorismate in bacteria, while it can be formed from either chorismate or tyrosine in yeast. The following biosynthesis of terpenoid moiety involves reactions of prenylation, decarboxylation, and three hydroxylations alternating with three methylations. The order of these reactions are somewhat different between bacteria and yeast. Phylloquinone (vitamin K1), menaquinone (vitamin K2), and tocopherol (vitamin E) are fat-soluble vitamins. Phylloquinone is a compound present in all photosynthetic plants serving as a cofactor for photosystem I-mediated electron transport. Menaquinone is an obligatory component of the electron-transfer pathway in bacteria.

Phylloquinone biosynthesis, chorismate (+ phytyl-PP) => phylloquinol (module M00932, complete in this genome)
1) Chorismate <=> Isochorismate (R01717, EC 5.4.4.2). Catalysed by menaquinone-specific isochorismate synthase: 131606468; isochorismate synthase / 2-succinyl-5-enolpyruvyl-6-hydroxy-3-cyclohexene-1-carboxylate synthase / 2-succinyl-6-hydroxy-2,4-cyclohexadiene-1-carboxylate synthase / o-succinylbenzoate synthase: 131642064.
2) Isochorismate => 2-Succinyl-5-enolpyruvyl-6-hydroxy-3-cyclohexene-1-carboxylate. Isochorismate + 2-Oxoglutarate <=> 2-Succinyl-5-enolpyruvyl-6-hydroxy-3-cyclohexene-1-carboxylate + CO2 (R08165, EC 2.2.1.9). Catalysed by isochorismate synthase / 2-succinyl-5-enolpyruvyl-6-hydroxy-3-cyclohexene-1-carboxylate synthase / 2-succinyl-6-hydroxy-2,4-cyclohexadiene-1-carboxylate synthase / o-succinylbenzoate synthase: 131642064.
3) 2-Succinyl-5-enolpyruvyl-6-hydroxy-3-cyclohexene-1-carboxylate => (1R,6R)-6-Hydroxy-2-succinylcyclohexa-2,4-diene-1-carboxylate. 2-Succinyl-5-enolpyruvyl-6-hydroxy-3-cyclohexene-1-carboxylate <=> (1R,6R)-6-Hydroxy-2-succinylcyclohexa-2,4-diene-1-carboxylate + Pyruvate (R08166, EC 4.2.99.20). Catalysed by isochorismate synthase / 2-succinyl-5-enolpyruvyl-6-hydroxy-3-cyclohexene-1-carboxylate synthase / 2-succinyl-6-hydroxy-2,4-cyclohexadiene-1-carboxylate synthase / o-succinylbenzoate synthase: 131642064.
4) (1R,6R)-6-Hydroxy-2-succinylcyclohexa-2,4-diene-1-carboxylate => 2-Succinylbenzoate. 2-Succinylbenzoate + H2O <=> (1R,6R)-6-Hydroxy-2-succinylcyclohexa-2,4-diene-1-carboxylate (R04031, EC 4.2.1.113). Catalysed by isochorismate synthase / 2-succinyl-5-enolpyruvyl-6-hydroxy-3-cyclohexene-1-carboxylate synthase / 2-succinyl-6-hydroxy-2,4-cyclohexadiene-1-carboxylate synthase / o-succinylbenzoate synthase: 131642064.
5) 2-Succinylbenzoate => 2-Succinylbenzoyl-CoA. Reaction R04030. No gene is listed for this step.
6) 2-Succinylbenzoyl-CoA <=> 1,4-Dihydroxy-2-naphthoyl-CoA. Reaction R07263. No gene is listed for this step.
7) 1,4-Dihydroxy-2-naphthoyl-CoA => 1,4-Dihydroxy-2-naphthoate. 1,4-Dihydroxy-2-naphthoyl-CoA + H2O <=> 1,4-Dihydroxy-2-naphthoate + CoA (R07262, EC 3.1.2.28). Catalysed by 1,4-dihydroxy-2-naphthoyl-CoA hydrolase: 131594683, 131622644, 131622651.
8) 1,4-Dihydroxy-2-naphthoate => 2-Carboxy-1,4-naphthoquinone. Reaction R12254. No gene is listed for this step.
9) 2-Carboxy-1,4-naphthoquinone + Phytyl diphosphate => 2-Phytyl-1,4-naphthoquinone. Reaction R12255. No gene is listed for this step.
10) 2-Phytyl-1,4-naphthoquinone => Demethylphylloquinol. Reaction R11061. No gene is listed for this step.
11) Demethylphylloquinol => Phylloquinol. Demethylphylloquinol + S-Adenosyl-L-methionine <=> Phylloquinol + S-Adenosyl-L-homocysteine (R04994, EC 2.1.1.329). Catalysed by demethylphylloquinol methyltransferase: 131650706.

Tocopherol/tocotorienol biosynthesis, homogentisate + phytyl/geranylgeranyl-PP => tocopherol/tocotorienol (module M00112, partly present)
1) Phytyl diphosphate + Homogentisate => 2-Methyl-6-phytylquinol. Reaction R07500. No gene is listed for this step.
2) 2-Methyl-6-phytylquinol => 2,3-Dimethyl-5-phytylquinol. Reaction R07501. No gene is listed for this step.
3) 2,3-Dimethyl-5-phytylquinol <=> gamma-Tocopherol (R07502, EC 5.5.1.24). Catalysed by tocopherol cyclase: 131660075.
4) gamma-Tocopherol => alpha-Tocopherol. S-Adenosyl-L-methionine + gamma-Tocopherol <=> S-Adenosyl-L-homocysteine + alpha-Tocopherol (R07236, EC 2.1.1.95). Catalysed by tocopherol O-methyltransferase: 131596358, 131630921.
5) From the product of step 1: 2-Methyl-6-phytylquinol <=> delta-Tocopherol (R07503, EC 5.5.1.24). Catalysed by tocopherol cyclase: 131660075.
6) delta-Tocopherol => beta-Tocopherol. delta-Tocopherol + S-Adenosyl-L-methionine <=> beta-Tocopherol + S-Adenosyl-L-homocysteine (R07504, EC 2.1.1.95). Catalysed by tocopherol O-methyltransferase: 131596358, 131630921.
7) From the substrate of step 1: Geranylgeranyl diphosphate + Homogentisate => 6-Geranylgeranyl-2-methylbenzene-1,4-diol. Reaction R10708. No gene is listed for this step.
8) 6-Geranylgeranyl-2-methylbenzene-1,4-diol => 6-Geranylgeranyl-2,3-dimethylbenzene-1,4-diol. Reaction R10710. No gene is listed for this step.
9) 6-Geranylgeranyl-2,3-dimethylbenzene-1,4-diol => gamma-Tocotrienol. gamma-Tocotrienol <=> 6-Geranylgeranyl-2,3-dimethylbenzene-1,4-diol (R10624, EC 5.5.1.24). Catalysed by tocopherol cyclase: 131660075.
10) gamma-Tocotrienol => alpha-Tocotrienol. S-Adenosyl-L-methionine + gamma-Tocotrienol <=> S-Adenosyl-L-homocysteine + alpha-Tocotrienol (R10491, EC 2.1.1.95). Catalysed by tocopherol O-methyltransferase: 131596358, 131630921.
11) From the product of step 7: 6-Geranylgeranyl-2-methylbenzene-1,4-diol => delta-Tocotrienol. delta-Tocotrienol <=> 6-Geranylgeranyl-2-methylbenzene-1,4-diol (R10623, EC 5.5.1.24). Catalysed by tocopherol cyclase: 131660075.
12) delta-Tocotrienol => beta-Tocotrienol. S-Adenosyl-L-methionine + delta-Tocotrienol <=> S-Adenosyl-L-homocysteine + beta-Tocotrienol (R10492, EC 2.1.1.95). Catalysed by tocopherol O-methyltransferase: 131596358, 131630921.

Ubiquinone biosynthesis, eukaryotes, 4-hydroxybenzoate + polyprenyl-PP => ubiquinone (module M00128, partly present)
1) 4-Hydroxybenzoate + all-trans-Polyprenyl diphosphate => 4-Hydroxy-3-polyprenylbenzoate. all-trans-Polyprenyl diphosphate + 4-Hydroxybenzoate <=> 4-Hydroxy-3-polyprenylbenzoate + Diphosphate (R05000, EC 2.5.1.39). Catalysed by 4-hydroxybenzoate polyprenyltransferase: 131609485.
2) 4-Hydroxy-3-polyprenylbenzoate => 3,4-Dihydroxy-5-polyprenylbenzoate. 4-Hydroxy-3-polyprenylbenzoate + 2 Reduced [2Fe-2S] ferredoxin + Oxygen + 2 H+ <=> 3,4-Dihydroxy-5-polyprenylbenzoate + 2 Oxidized [2Fe-2S] ferredoxin + H2O (R08770, EC 1.14.15.45). Catalysed by 4-hydroxy-3-polyprenylbenzoate 5-hydroxylase / 2-methoxy-6-polyprenylphenol 4-hydroxylase: 131609204.
3) 3,4-Dihydroxy-5-polyprenylbenzoate => 3-Methoxy-4-hydroxy-5-polyprenylbenzoate. 3,4-Dihydroxy-5-polyprenylbenzoate + S-Adenosyl-L-methionine <=> 3-Methoxy-4-hydroxy-5-polyprenylbenzoate + S-Adenosyl-L-homocysteine (R08771, EC 2.1.1.114). Catalysed by polyprenyldihydroxybenzoate methyltransferase / 3-demethylubiquinol 3-O-methyltransferase: 131615834.
4) 3-Methoxy-4-hydroxy-5-polyprenylbenzoate => 2-Polyprenyl-6-methoxyphenol. 3-Methoxy-4-hydroxy-5-polyprenylbenzoate <=> 2-Polyprenyl-6-methoxyphenol + CO2 (R08772, EC 4.1.1.130). Catalysed by 4-hydroxy-3-methoxy-5-polyprenylbenzoate decarboxylase: 131612484, 131621719.
5) 2-Polyprenyl-6-methoxyphenol => 2-Methoxy-6-all-trans-polyprenyl-1,4-benzoquinol. 2-Polyprenyl-6-methoxyphenol + 2 Reduced [2Fe-2S] ferredoxin + Oxygen + 2 H+ <=> 2-Methoxy-6-all-trans-polyprenyl-1,4-benzoquinol + 2 Oxidized [2Fe-2S] ferredoxin + H2O (R13426, EC 1.14.15.46). Catalysed by 4-hydroxy-3-polyprenylbenzoate 5-hydroxylase / 2-methoxy-6-polyprenylphenol 4-hydroxylase: 131609204.
6) 2-Methoxy-6-all-trans-polyprenyl-1,4-benzoquinol => 5-Methoxy-2-methyl-3-(all-trans-polyprenyl)benzene-1,4-diol. S-Adenosyl-L-methionine + 2-Methoxy-6-all-trans-polyprenyl-1,4-benzoquinol <=> S-Adenosyl-L-homocysteine + 5-Methoxy-2-methyl-3-(all-trans-polyprenyl)benzene-1,4-diol (R09737, EC 2.1.1.201). Catalysed by 2-methoxy-6-polyprenyl-1,4-benzoquinol methylase: 131601148.
7) 5-Methoxy-2-methyl-3-(all-trans-polyprenyl)benzene-1,4-diol <=> 2-Polyprenyl-3-methyl-6-methoxy-1,4-benzoquinone. Reaction R13456. No gene is listed for this step.
8) 2-Polyprenyl-3-methyl-6-methoxy-1,4-benzoquinone => 2-Polyprenyl-3-methyl-5-hydroxy-6-methoxy-1,4-benzoquinone. Reaction R13408. No gene is listed for this step.
9) 2-Polyprenyl-3-methyl-5-hydroxy-6-methoxy-1,4-benzoquinone <=> Ubiquinone. 2-Polyprenyl-3-methyl-5-hydroxy-6-methoxy-1,4-benzoquinone + S-Adenosyl-L-methionine <=> Ubiquinone + S-Adenosyl-L-homocysteine (R08781, EC 2.1.1.64). Catalysed by polyprenyldihydroxybenzoate methyltransferase / 3-demethylubiquinol 3-O-methyltransferase: 131615834.

Further reactions
L-Tyrosine => 3-(4-Hydroxyphenyl)pyruvate. L-Tyrosine + 2-Oxoglutarate <=> 3-(4-Hydroxyphenyl)pyruvate + L-Glutamate (R00734, EC 2.6.1.5). Catalysed by tyrosine aminotransferase: 131620352.
3-(4-Hydroxyphenyl)pyruvate => Homogentisate. 3-(4-Hydroxyphenyl)pyruvate + Oxygen <=> Homogentisate + CO2 (R02521, EC 1.13.11.27). Catalysed by 4-hydroxyphenylpyruvate dioxygenase: 131615857.
4-Coumarate => p-Coumaroyl-CoA. ATP + 4-Coumarate + CoA <=> AMP + Diphosphate + p-Coumaroyl-CoA (R01616, EC 6.2.1.12). Catalysed by 4-coumarate--CoA ligase: 131601042, 131607182, 131609069, 131621448, 131623964, 131628355, 131637055, 131638797, 131652548, 131653860, 131654001, 131658741, 131662073.
2-Hexaprenyl-3-methyl-5-hydroxy-6-methoxy-1,4-benzoquinone => Ubiquinone. 2-Hexaprenyl-3-methyl-5-hydroxy-6-methoxy-1,4-benzoquinone + S-Adenosyl-L-methionine <=> Ubiquinone-6 + S-Adenosyl-L-homocysteine (R02175, EC 2.1.1.64). Catalysed by polyprenyldihydroxybenzoate methyltransferase / 3-demethylubiquinol 3-O-methyltransferase: 131615834.
trans-Cinnamate => 4-Coumarate. trans-Cinnamate + [Reduced NADPH---hemoprotein reductase] + Oxygen <=> 4-Coumarate + [Oxidized NADPH---hemoprotein reductase] + H2O (R02253, EC 1.14.14.91). Catalysed by trans-cinnamate 4-monooxygenase: 131609836, 131620831.
S-Adenosyl-L-methionine + 3-Demethylubiquinone-9 <=> S-Adenosyl-L-homocysteine + Ubiquinone-9 (R07235, EC 2.1.1.64). Catalysed by polyprenyldihydroxybenzoate methyltransferase / 3-demethylubiquinol 3-O-methyltransferase: 131615834.
2-Polyprenyl-6-methoxyphenol + Oxygen <=> 2-Polyprenyl-6-methoxy-1,4-benzoquinone + H2O (R08773, EC 1.14.13.-). Catalysed by 4-hydroxy-3-polyprenylbenzoate 5-hydroxylase / 2-methoxy-6-polyprenylphenol 4-hydroxylase: 131609204.
2-Polyprenyl-6-methoxy-1,4-benzoquinone + S-Adenosyl-L-methionine <=> 2-Polyprenyl-3-methyl-6-methoxy-1,4-benzoquinone + S-Adenosyl-L-homocysteine (R08774). Catalysed by 2-methoxy-6-polyprenyl-1,4-benzoquinol methylase: 131601148.

Modules complete in this genome
Phylloquinone biosynthesis, chorismate (+ phytyl-PP) => phylloquinol (M00932)
